One subsystem of Path2Models BMID000000140797, a genome-scale metabolic model of Brucella canis (strain ATCC 23365 / NCTC 10854): 8 reactions and 14 genes.
The model assigns no subsystems; reactions are grouped by the KEGG pathway of their KEGG reaction, so a group may be only a fragment of its pathway. Arrows are two-way because the pipeline did not curate directions.

- H(+) + glycolate + Cl(-) <-> chloroacetate + H2O in the intracellular. Chloroacetic acid halidohydrolase (EC 3.8.1.10, 3.8.1.2, 3.8.1.3, 3.8.1.9), encoded by BCAN_RS02295 or BCAN_RS02610 or MetaCyc_GJ7I_571_MONOMER. KEGG R05287.
- 2 H(+) + NADH(2-) + chloroacetate <-> chloroacetaldehyde + H2O + NAD(+) in the intracellular. Chloroacetaldehyde:NAD+ oxidoreductase (EC 1.2.1.-, 1.2.1.3), encoded by adh or BCAN_RS00985 or BCAN_RS13225 or amaB or BCAN_RS14820. KEGG R05286.
- H(+) + NADH(2-) + trans-3-Chloroallyl aldehyde <-> 3-chloroprop-2-en-1-ol + NAD(+) in the intracellular. trans-3-Chloro-2-propene-1-ol:NAD+ oxidoreductase (EC 1.1.1.1), encoded by BCAN_RS00615 or adhP or BCAN_RS03935 or BCAN_RS04925 or BCAN_RS11955. KEGG R05233.
- H(+) + NADH(2-) + cis-3-Chloroallyl aldehyde <-> cis-3-chloroprop-2-en-1-ol + NAD(+) in the intracellular. cis-3-chloro-2-propene-1-ol:NAD+ oxidoreductase (EC 1.1.1.1), encoded by BCAN_RS00615 or adhP or BCAN_RS03935 or BCAN_RS04925 or BCAN_RS11955. KEGG R05234.
- 4 H(+) + 3 Cl(-) + glyoxylate + NAD(+) <-> H(+) + NADH(2-) + trichloroethene + H2O + dioxygen in the intracellular. toluene dioxygenase (EC 1.14.12.11), encoded by BCAN_RS13475. KEGG R09151.
- 5 H(+) + 2 formate + 3 Cl(-) + NAD(+) <-> H(+) + NADH(2-) + trichloroethene + 2 H2O + dioxygen in the intracellular. toluene dioxygenase (EC 1.14.12.11), encoded by BCAN_RS13475. KEGG R09152.
- H2O + trans-3-Chloroallyl aldehyde <-> 2 H(+) + 3-chloroacrylate in the intracellular. R05237 (EC 1.2.1.3), encoded by adh or BCAN_RS00985 or BCAN_RS13225 or amaB or BCAN_RS14820. KEGG R05237.
- H2O + cis-3-Chloroallyl aldehyde <-> 2 H(+) + cis-3-Chloroacrylic acid in the intracellular. R05238 (EC 1.2.1.3), encoded by adh or BCAN_RS00985 or BCAN_RS13225 or amaB or BCAN_RS14820. KEGG R05238.

Genes: BCAN_RS02295, BCAN_RS02610, MetaCyc_GJ7I_571_MONOMER, BCAN_RS00615, adhP, BCAN_RS03935, BCAN_RS04925, BCAN_RS11955, adh, BCAN_RS00985, BCAN_RS13225, amaB, BCAN_RS14820, BCAN_RS13475

Subsystem: Chloroalkane and chloroalkene degradation